A KEGG organism pathway
Organism: Croceibacterium atlanticum (Prokaryotes > Bacteria > Alphaproteobacteria > Croceibacterium)
Genes are placed on KEGG's reference pathway by orthology. The organism may not use every step.

[Reactions]
L-Tyrosine <=> 3-(4-Hydroxyphenyl)pyruvate. L-Tyrosine + 2-Oxoglutarate <=> 3-(4-Hydroxyphenyl)pyruvate + L-Glutamate (R00734, EC 2.6.1.1, 2.6.1.57, 2.6.1.9). Catalysed by aspartate aminotransferase: WYH_02082; histidinol-phosphate aminotransferase: hisC2 (WYH_02769), hisC (WYH_01738); aromatic-amino-acid transaminase: aspC (WYH_02938).
Prephenate => 3-(4-Hydroxyphenyl)pyruvate. Prephenate + NAD+ <=> 3-(4-Hydroxyphenyl)pyruvate + CO2 + NADH + H+ (R01728, EC 1.3.1.12). Catalysed by cyclohexadieny/prephenate dehydrogenase: WYH_02768.

Name of this pathway: Novobiocin biosynthesis - Croceibacterium atlanticum
KEGG pathway aay00401
Class: Metabolism > Biosynthesis of other secondary metabolites
